Coenzyme metabolism > iron-sulfur cluster assembly machinery
Elaeis guineensis, MapMan bin assignment (PLAZA 5.0)

Identifier: 7.11
Parent bin: Coenzyme metabolism
Child terms with annotated genes: Coenzyme metabolism > iron-sulfur cluster assembly machinery > plastidial SUF system (16); Coenzyme metabolism > iron-sulfur cluster assembly machinery > mitochondrial ISC system (25); Coenzyme metabolism > iron-sulfur cluster assembly machinery > cytosolic CIA system (10); Coenzyme metabolism > iron-sulfur cluster assembly machinery > plastid-to-cytosol iron-sulfur cluster transfer (1)

Coenzyme metabolism > iron-sulfur cluster assembly machinery > plastidial SUF system (16):
- p5.00_sc00033_p0208
- p5.00_sc08050_p0001
- p5.00_sc00012_p0201
- p5.00_sc00105_p0016
- p5.00_sc00073_p0035
- p5.00_sc00103_p0123
- p5.00_sc00003_p0332
- p5.00_sc00019_p0012
- p5.00_sc00068_p0023
- p5.00_sc00033_p0133
- p5.00_sc00007_p0121
- p5.00_sc00003_p0186
- p5.00_sc00017_p0121
- p5.00_sc00435_p0002
- p5.00_sc00042_p0107
- p5.00_sc00147_p0001

Coenzyme metabolism > iron-sulfur cluster assembly machinery > mitochondrial ISC system (25):
p5.00_sc00008_p0154 p5.00_sc00151_p0016 p5.00_sc00004_p0060 p5.00_sc00036_p0204 p5.00_sc00027_p0016 p5.00_sc00167_p0020 p5.00_sc00118_p0039 p5.00_sc00988_p0003 p5.00_sc00007_p0131 p5.00_sc00139_p0027 p5.00_sc00008_p0266 p5.00_sc00175_p0011 p5.00_sc00004_p0240 p5.00_sc00214_p0008 p5.00_sc00033_p0142 p5.00_sc00002_p0296 p5.00_sc00002_p0295 p5.00_sc00080_p0018 p5.00_sc00062_p0055 p5.00_sc00016_p0195 p5.00_sc00239_p0015 p5.00_sc00026_p0062 p5.00_sc01577_p0001 p5.00_sc00029_p0059 p5.00_sc00001_p0428

Coenzyme metabolism > iron-sulfur cluster assembly machinery > cytosolic CIA system (10):
p5.00_sc16362_p0001, p5.00_sc00004_p0423, p5.00_sc00017_p0079, p5.00_sc00075_p0021, p5.00_sc00006_p0014, p5.00_sc00007_p0216, p5.00_sc00030_p0108, p5.00_sc00059_p0036, p5.00_sc00018_p0042, p5.00_sc00103_p0047

Coenzyme metabolism > iron-sulfur cluster assembly machinery > plastid-to-cytosol iron-sulfur cluster transfer (1):
- p5.00_sc00002_p0393
